Pathway: Folate transport and metabolism - Jiella pelagia
KEGG pathway jie04981
Organism: Jiella pelagia (Prokaryotes > Bacteria > Alphaproteobacteria > Jiella)
Projected from a reference pathway through KEGG orthologs, so not all of it need apply to this organism.
Only part of this genome's gene assignments is listed here.
Class: Organismal Systems > Digestive system

Genes:
OH818_05270: glycine hydroxymethyltransferase [K00600; EC 2.1.2.1]
